One subsystem of AGORA2 Adlercreutzia equolifaciens ERR2221192, a genome-scale metabolic model of Adlercreutzia equolifaciens ERR2221192, version 2.01: 37 reactions and 24 genes.

- N-Acetyl-beta-D-mannosaminyl-1,4-N-acetyl-D- glucosaminyldiphosphoundecaprenol + 45 CDPglycerol ⇌ 45 CMP + 45 H+ + Prenol-45n teichoic acid in the cytosol. CDP-glycerol polyglycerophosphate glycerophosphotransferase, no gene assigned. MetaNetX MNXR28650.
- 45 D-alanine + 45 ATP + Prenol-45n teichoic acid → 45 AMP + 45 H2O + 45 Diphosphate + Prenol-45n teichoic acid-alanine substituted in the cytosol. D-alanine-polyphosphoribitol ligase, encoded by unknown gene and ERR2221192.contigs.RAST.CDS.1238 and ERR2221192.contigs.RAST.CDS.1239 and ERR2221192.contigs.RAST.CDS.1240. MetaNetX MNXR28649.
- Peptidoglycan polymer (n-1 subunits) + Prenol-45n teichoic acid-alanine substituted ⇌ glycerol teichoic acid (n=45), linked, D-ala substituted + Undecaprenyl phosphate in the cytosol. Teichoic acid D-alanine substituted export, encoded by (ERR2221192.contigs.RAST.CDS.35 or ERR2221192.contigs.RAST.CDS.321) and ERR2221192.contigs.RAST.CDS.34. MetaNetX MNXR28654.
- UDP-N-acetyl-alpha-D-glucosamine(2-) + Undecaprenyl phosphate → UMP + Undecaprenyl diphospho N-acetyl-glucosamine in the cytosol. UDP-N-acetylglucosamine:undecaprenylphosphate N-acetylglucosamine -1-phosphate transferase (EC 2.7.8.33), encoded by ERR2221192.contigs.RAST.CDS.389. MetaNetX MNXR81467.
- H2O + 30 UDP-N-acetyl-D-galactosamine(2-) + 30 UDPglucose ⇌ minor teichoic acid (acetylgalactosamine glucose phosphate, n=30) + 30 UDP + 30 UMP in the cytosol. Minor teichoic acid synthesis (n=30), no gene assigned. MetaNetX MNXR84311.
- UDP-N-acetylmuramoyl-L-alanyl-gamma-D-glutamyl-L-lysyl-D-alanyl-D-alanine + Undecaprenyl phosphate → Undecaprenyl-diphospho-N-acetylmuramoyl-L-alanyl-gamma-D-glutamyl-L-lysyl-D-alanyl-D-alanine + UMP in the cytosol. phospho-N-acetylmuramoyl-pentapeptide-transferase (gamma-glutamate) (EC 2.7.8.13), encoded by ERR2221192.contigs.RAST.CDS.1179. MetaNetX MNXR55822.
- Undecaprenyl-diphospho-N-acetylmuramoyl-L-alanyl-gamma-D-glutamyl-L-lysyl-D-alanyl-D-alanine + UDP-N-acetyl-alpha-D-glucosamine(2-) → H+ + Undecaprenyl-diphospho-N-acetylmuramoyl-(N-acetylglucosamine)-L-alanyl-gamma-D-glutamyl-L-lysyl-D-alanyl-D-alanine + UDP in the cytosol. UDP-N-acetylglucosamine-N-acetylmuramyl-(pentapeptide)pyrophosphoryl-undecaprenol N-acetylglucosamine transferase (EC 2.4.1.227), encoded by ERR2221192.contigs.RAST.CDS.1182. MetaNetX MNXR55984.
- ATP + Ammonium + Undecaprenyl-diphospho-N-acetylmuramoyl-(N-acetylglucosamine)-L-alanyl-gamma-D-glutamyl-L-lysyl-D-alanyl-D-alanine → ADP + H+ + phosphate + Undecaprenyl-diphospho-N-acetylmuramoyl-(N-acetylglucosamine)-L-alanyl-D-isoglutaminyl-L-lysyl-D-alanyl-D-alanine in the cytosol. glutamine synthetase (uaaGgla) (EC 6.3.1.2), encoded by ERR2221192.contigs.RAST.CDS.1824. MetaNetX MNXR83020.
- Undecaprenyl phosphate + UDP-N-acetylmuramoyl-L-alanyl-D-glutamyl-meso-2,6-diaminopimeloyl-D-alanyl-D-alanine → Undecaprenyl-diphospho-N-acetylmuramoyl-L-alanyl-D-glutamyl-meso-2,6-diaminopimeloyl-D-alanyl-D-alanine + UMP in the cytosol. phospho-N-acetylmuramoyl-pentapeptide-transferase (meso-2,6-diaminopimelate) (EC 2.7.8.13), encoded by ERR2221192.contigs.RAST.CDS.1179. MetaNetX MNXR4101.
- UDP-N-acetyl-alpha-D-glucosamine(2-) + Undecaprenyl-diphospho-N-acetylmuramoyl-L-alanyl-D-glutamyl-meso-2,6-diaminopimeloyl-D-alanyl-D-alanine → H+ + Undecaprenyl-diphospho-N-acetylmuramoyl-(N-acetylglucosamine)-L-ala-D-glu-meso-2,6-diaminopimeloyl-D-ala-D-ala + UDP in the cytosol. UDP-N-acetylglucosamine-N-acetylmuramyl-(pentapeptide)pyrophosphoryl-undecaprenol N-acetylglucosamine transferase (EC 2.4.1.227), encoded by ERR2221192.contigs.RAST.CDS.1182. MetaNetX MNXR55985.
- ATP + Ammonium + Undecaprenyl-diphospho-N-acetylmuramoyl-(N-acetylglucosamine)-L-ala-D-glu-meso-2,6-diaminopimeloyl-D-ala-D-ala → ADP + H+ + phosphate + Undecaprenyl-diphospho-N-acetylmuramoyl-(N-acetylglucosamine)-L-alanyl-D-glutaminyl-meso-2,6-diaminopimeloyl-D-alanyl-D-alanine in the cytosol. glutamine synthetase (uaagmda) (EC 6.3.1.2), encoded by ERR2221192.contigs.RAST.CDS.1824. MetaNetX MNXR83021.
- Peptidoglycan polymer (n-1 subunits) + H+ + Undecaprenyl-diphospho-N-acetylmuramoyl-(N-acetylglucosamine)-L-ala-D-glu-meso-2,6-diaminopimeloyl-D-ala-D-ala → Peptidoglycan polymer (n subunits) + CO2 + Undecaprenyl diphosphate in the cytosol. Peptidoglycan subunit synthesis, encoded by ERR2221192.contigs.RAST.CDS.1333 or ERR2221192.contigs.RAST.CDS.1528. MetaNetX MNXR67415.
- H2O + Undecaprenyl diphosphate → H+ + phosphate + Undecaprenyl phosphate in the cytosol. undecaprenyl-diphosphatase (EC 3.6.1.27), encoded by ERR2221192.contigs.RAST.CDS.1379. MetaNetX MNXR55989.
- Peptidoglycan polymer (n-1 subunits) + Prenol-45n teichoic acid-glucose substituted ⇌ glycerol teichoic acid (n=45), linked, glucose substituted + Undecaprenyl phosphate in the cytosol. Teichoic acid glucose substituted export, encoded by ERR2221192.contigs.RAST.CDS.34 and (ERR2221192.contigs.RAST.CDS.321 or ERR2221192.contigs.RAST.CDS.35). MetaNetX MNXR28653.
- Peptidoglycan polymer (n-1 subunits) + Prenol-45n teichoic acid ⇌ glycerol teichoic acid (n=45), linked, unsubstituted + Undecaprenyl phosphate in the cytosol. Teichoic acid unsubstituted export, encoded by ERR2221192.contigs.RAST.CDS.34 and (ERR2221192.contigs.RAST.CDS.321 or ERR2221192.contigs.RAST.CDS.35). MetaNetX MNXR28652.
- Prenol-45n teichoic acid + 45 UDPglucose ⇌ 45 H+ + Prenol-45n teichoic acid-glucose substituted + 45 UDP in the cytosol. Polyglycerol-phosphate alpha-glucosyltransferase, no gene assigned. MetaNetX MNXR80491.
- Acetyl-CoA + D-Glucosamine 1-phosphate → N-Acetyl-D-glucosamine 1-phosphate + CoA + H+ in the cytosol. glucosamine-1-phosphate N-acetyltransferase (EC 2.3.1.157), encoded by ERR2221192.contigs.RAST.CDS.1740 and ERR2221192.contigs.RAST.CDS.1740. MetaNetX MNXR2417.
- ATP + Ammonium + Undecaprenyl-diphospho-N-acetylmuramoyl-(N-acetylglucosamine)-L-alanyl-D-glutamyl-L-lysyl-D-alanyl-D-alanine → ADP + H+ + phosphate + Undecaprenyl-diphospho-N-acetylmuramoyl-(N-acetylglucosamine)-L-alanyl-D-glutaminyl-L-lysyl-D-alanyl-D-alanine in the cytosol. glutamine synthetase (uaaAgld) (EC 6.3.1.2), encoded by ERR2221192.contigs.RAST.CDS.1824. MetaNetX MNXR83019.
- Glycerol 3-phosphate + fa6coa,Iso-C16:0 CoA Isohexadecanoyl-CoA ⇌ 1-hexadecanoyl-sn-glycerol 3-phosphate + CoA in the cytosol. Hexadecanoyl(palmitoyl)-glycerol-3-phosphate O-acyltransferase, encoded by ERR2221192.contigs.RAST.CDS.2034 and ERR2221192.contigs.RAST.CDS.2053. MetaNetX MNXR80496.
- D-Glucosamine 1-phosphate ⇌ D-Glucosamine 6-phosphate in the cytosol. phosphoglucosamine mutase (EC 5.4.2.10), encoded by ERR2221192.contigs.RAST.CDS.1470 or ERR2221192.contigs.RAST.CDS.1660. MetaNetX MNXR4183.
- Glycerol 3-phosphate + Stearoyl-CoA (n-C18:0CoA) → 1-octadecanoyl-sn-glycerol 3-phosphate + CoA in the cytosol. Stearoyl-glycerol-3-phosphate O-acyltransferase, encoded by ERR2221192.contigs.RAST.CDS.2034 and ERR2221192.contigs.RAST.CDS.2053. MetaNetX MNXR92341.
- Glycerol 3-phosphate + Tetradecanoyl-CoA (n-C14:0CoA) ⇌ 1-tetradecanoyl-sn-glycerol 3-phosphate + CoA in the cytosol. Tetradecanoyl-CoA(myristoyl)-glycerol-3-phosphate O-acyltransferase, encoded by ERR2221192.contigs.RAST.CDS.2053 and ERR2221192.contigs.RAST.CDS.2034. MetaNetX MNXR28660.
- Myristoyllipoteichoic acid (n=24), linked, unsubstituted + 24 UDP-N-acetyl-alpha-D-glucosamine(2-) ⇌ 24 H+ + Myristoyllipoteichoic acid (n=24), linked, N-acetyl-D-glucosamine + 24 UDP in the cytosol. myristoyl-lipoteichoic acid synthesis (n=24), linked, N-acetylglucosamine substituted (EC 2.7.8.-), encoded by ERR2221192.contigs.RAST.CDS.389. MetaNetX MNXR67455.
- Palmitoyllipoteichoic acid (n=24), linked, unsubstituted + 24 UDP-N-acetyl-alpha-D-glucosamine(2-) ⇌ 24 H+ + Palmitoyllipoteichoic acid (n=24), linked, N-acetyl-D-glucosamine + 24 UDP in the cytosol. palmitoyl-lipoteichoic acid synthesis (n=24), linked, N-acetylglucosamine substituted (EC 2.7.8.-), encoded by ERR2221192.contigs.RAST.CDS.389. MetaNetX MNXR67454.
- Stearoyllipoteichoic acid (n=24), linked, unsubstituted + 24 UDP-N-acetyl-alpha-D-glucosamine(2-) ⇌ 24 H+ + Stearoyllipoteichoic acid (n=24), linked, N-acetyl-D-glucosamine + 24 UDP in the cytosol. stearoyl-lipoteichoic acid synthesis (n=24), linked, N-acetylglucosamine substituted (EC 2.7.8.-), encoded by ERR2221192.contigs.RAST.CDS.389. MetaNetX MNXR67456.
- Anteisopentadecanoyllipoteichoic acid (n=24), linked, unsubstituted + 24 UDP-N-acetyl-alpha-D-glucosamine(2-) ⇌ Anteisopentadecanoyllipoteichoic acid (n=24), linked, N-acetyl-D-glucosamine + 24 H+ + 24 UDP in the cytosol. anteisopentadecanoyl-lipoteichoic acid synthesis (n=24), linked, N-acetylglucosamine substituted (EC 2.7.8.-), encoded by ERR2221192.contigs.RAST.CDS.389. MetaNetX MNXR67461.
- Anteisoheptadecanoyllipoteichoic acid (n=24), linked, unsubstituted + 24 UDP-N-acetyl-alpha-D-glucosamine(2-) ⇌ Anteisoheptadecanoyllipoteichoic acid (n=24), linked, N-acetyl-D-glucosamine + 24 H+ + 24 UDP in the cytosol. anteisoheptadecanoyl-lipoteichoic acid synthesis (n=24), linked, N-acetylglucosamine substituted (EC 2.7.8.-), encoded by ERR2221192.contigs.RAST.CDS.389. MetaNetX MNXR67458.
- Isotetradecanoyllipoteichoic acid (n=24), linked, unsubstituted + 24 UDP-N-acetyl-alpha-D-glucosamine(2-) ⇌ 24 H+ + Isotetradecanoyllipoteichoic acid (n=24), linked, N-acetyl-D-glucosamine + 24 UDP in the cytosol. isotetradecanoyl-lipoteichoic acid synthesis (n=24), linked, N-acetylglucosamine substituted (EC 2.7.8.-), encoded by ERR2221192.contigs.RAST.CDS.389. MetaNetX MNXR67459.
- Isopentadecanoyllipoteichoic acid (n=24), linked, unsubstituted + 24 UDP-N-acetyl-alpha-D-glucosamine(2-) ⇌ 24 H+ + Isopentadecanoyllipoteichoic acid (n=24), linked, N-acetyl-D-glucosamine + 24 UDP in the cytosol. isopentadecanoyl-lipoteichoic acid synthesis (n=24), linked, N-acetylglucosamine substituted (EC 2.7.8.-), encoded by ERR2221192.contigs.RAST.CDS.389. MetaNetX MNXR67460.
- Isohexadecanoyllipoteichoic acid (n=24), linked, unsubstituted + 24 UDP-N-acetyl-alpha-D-glucosamine(2-) ⇌ 24 H+ + Isohexadecanoyllipoteichoic acid (n=24), linked, N-acetyl-D-glucosamine + 24 UDP in the cytosol. isohexadecanoyl-lipoteichoic acid synthesis (n=24), linked, N-acetylglucosamine substituted (EC 2.7.8.-), encoded by ERR2221192.contigs.RAST.CDS.389. MetaNetX MNXR67462.
- Isoheptadecanoyllipoteichoic acid (n=24), linked, unsubstituted + 24 UDP-N-acetyl-alpha-D-glucosamine(2-) ⇌ 24 H+ + Isoheptadecanoyllipoteichoic acid (n=24), linked, N-acetyl-D-glucosamine + 24 UDP in the cytosol. isoheptadecanoyl-lipoteichoic acid synthesis (n=24), linked, N-acetylglucosamine substituted (EC 2.7.8.-), encoded by ERR2221192.contigs.RAST.CDS.389. MetaNetX MNXR67457.
- H+ + NADPH + UDP-N-acetyl-3-O-(1-carboxyvinyl)-D-glucosamine → NADP+ + UDP-N-acetylmuramate in the cytosol. UDP-N-acetylenolpyruvoylglucosamine reductase (EC 1.1.1.158), encoded by ERR2221192.contigs.RAST.CDS.2395 or ERR2221192.contigs.RAST.CDS.1184. MetaNetX MNXR55988.
- L-alanine + ATP + UDP-N-acetylmuramate → ADP + H+ + phosphate + UDP-N-acetylmuramoyl-L-alanine in the cytosol. UDP-N-acetylmuramoyl-L-alanine synthetase (EC 6.3.2.8), encoded by ERR2221192.contigs.RAST.CDS.1183. MetaNetX MNXR55986.
- ATP + D-Glutamate + UDP-N-acetylmuramoyl-L-alanine → ADP + H+ + phosphate + UDP-N-acetylmuramoyl-L-alanyl-D-glutamate in the cytosol. UDP-N-acetylmuramoyl-L-alanyl-D-glutamate synthetase (EC 6.3.2.9), encoded by ERR2221192.contigs.RAST.CDS.1180. MetaNetX MNXR5205.
- meso-2,6-Diaminoheptanedioate + ATP + UDP-N-acetylmuramoyl-L-alanyl-D-glutamate → ADP + H+ + phosphate + UDP-N-acetylmuramoyl-L-alanyl-D-gamma-glutamyl-meso-2,6-diaminopimelate in the cytosol. UDP-N-acetylmuramoyl-L-alanyl-D-glutamyl-meso-2,6-diaminopimelate synthetase (EC 6.3.2.13), encoded by ERR2221192.contigs.RAST.CDS.1177. MetaNetX MNXR5186.
- D-Alanyl-D-alanine + ATP + UDP-N-acetylmuramoyl-L-alanyl-D-gamma-glutamyl-meso-2,6-diaminopimelate → ADP + H+ + phosphate + UDP-N-acetylmuramoyl-L-alanyl-D-glutamyl-meso-2,6-diaminopimeloyl-D-alanyl-D-alanine in the cytosol. UDP-N-acetylmuramoyl-L-alanyl-D-glutamyl-meso-2,6-diaminopimeloyl-D-alanyl-D-alanine synthetase (EC 6.3.2.15), no gene assigned. MetaNetX MNXR5251.
- Farnesyl diphosphate + 8 Isopentenyl diphosphate → 8 Diphosphate + Undecaprenyl diphosphate in the cytosol. Undecaprenyl diphosphate synthase (EC 2.5.1.31), encoded by ERR2221192.contigs.RAST.CDS.924. MetaNetX MNXR55990.

Subsystem: Cell wall biosynthesis